AGORA2 Moraxella bovoculi 22581: Pyrimidine catabolism
Organism: Moraxella bovoculi 22581
7 reactions and 3 genes.
Reactions are grouped by the subsystem they have in other AGORA2 strains.

- dUTP + H2O -> dUMP + H+ + Diphosphate in the cytoplasm. DUTP Diphosphatase (EC 3.6.1.-, 3.6.1.23, 3.6.1.9), encoded by AAX06_RS04065.
- dUMP + H2O -> Deoxyuridine + phosphate in the cytoplasm. 5-Nucleotidase (dUMP) (EC 3.1.3.5, 3.1.3.89), encoded by AAX06_RS08950.
- dCMP + H2O -> Deoxycytidine + phosphate in the cytoplasm. 5-Nucleotidase (dCMP) (EC 3.1.3.5, 3.1.3.89), encoded by AAX06_RS08950.
- CMP + H2O -> Cytidine + phosphate in the cytoplasm. 5-Nucleotidase (CMP) (EC 3.1.3.5, 3.1.3.91), encoded by AAX06_RS08950.
- dTMP + H2O -> phosphate + Thymidine in the cytoplasm. 5-Nucleotidase (dTMP) (EC 3.1.3.35, 3.1.3.5, 3.1.3.89), encoded by AAX06_RS08950.
- H2O + P1,P4-Bis(5-uridyl) tetraphosphate; UppppU <-> 2 H+ + UMP + UTP in the cytoplasm. P1,P4-Bis(5-nucleosyl)-tetraphosphate nucleotidohydrolase (EC 3.6.1.17), encoded by AAX06_RS04225.
- H2O + UMP -> phosphate + Uridine in the cytoplasm. 5-Nucleotidase (UMP) (EC 3.1.3.5), encoded by AAX06_RS08950.

Genes: AAX06_RS04065, AAX06_RS08950, AAX06_RS04225